# Protein export - Mycoplasmopsis phocirhinis
KEGG pathway mphi03060
Organism: Mycoplasmopsis phocirhinis (Prokaryotes > Bacteria > Mycoplasmatota > Mycoplasmopsis)
Genes are placed on KEGG's reference pathway by orthology. The organism may not use every step.
Only part of this genome's gene assignments is listed here.
Class: Genetic Information Processing > Folding, sorting and degradation

The protein export is the active transport of proteins from the cytoplasm to the exterior of the cell, or to the periplasmic compartment in Gram-negative bacteria. The sec dependent pathway is the general protein export system that transports newly synthesized proteins into or across the cell membrane. The translocation channel is formed from a conserved trimeric membrane protein complex, called the Sec61/SecY complex. The twin-arginine translocation (Tat) pathway is another protein transport system that transports folded proteins in bacteria, archaea, and chloroplasts. Many Tat systems comprise three functionally different membrane proteins, TatA, TatB, and TatC, but TatA and TatE seem to have overlapping functions, with TatA having by far the more important role.

Genes:
* ffs (EG856_00175): signal recognition particle 4.5S RNA [K01983]
* secA (EG856_02235): preprotein translocase subunit SecA [K03070; EC 7.4.2.8]
* secE (EG856_00445): preprotein translocase subunit SecE [K03073]
* secG (EG856_02530): preprotein translocase subunit SecG [K03075]
* secY (EG856_01210): preprotein translocase subunit SecY [K03076]
* ffh (EG856_03055): signal recognition particle subunit SRP54 [K03106; EC 3.6.5.4]
* ftsY (EG856_03025): fused signal recognition particle receptor [K03110]
* yidC (EG856_00035): membrane protein insertase YidC [K03217]
